Pentose phosphate pathway in Nitrosotalea sinensis

Class: Carbohydrate degradation. Proteins placed by automatic annotation (unreviewed entries).

Sub-pathway: D-glyceraldehyde 3-phosphate and beta-D-fructose 6-phosphate from D-ribose 5-phosphate and D-xylulose 5-phosphate (non-oxidative stage)
Step 2 of 3: transaldolase (EC 2.2.1.2). Genes: tal (NSIN_20376, A0A2H1EGX5)
  D-sedoheptulose 7-phosphate + D-glyceraldehyde 3-phosphate = D-erythrose 4-phosphate + beta-D-fructose 6-phosphate [RHEA:17053]
